A KEGG organism pathway
Organism: Acinetobacter defluvii (Prokaryotes > Bacteria > other Gammaproteobacteria > Acinetobacter)
Projected from a reference pathway through KEGG orthologs, so not all of it need apply to this organism.

Reactions:
  Long-chain acyl-CoA => Long-chain aldehyde. Long-chain aldehyde + CoA + NADP+ <=> Long-chain acyl-CoA + NADPH + H+ (R02620, EC 1.2.1.-). Catalysed by fatty acyl-CoA reductase: DJ533_17635.
  Long-chain acyl-CoA + Primary alcohol => Wax ester. Long-chain acyl-CoA + Long-chain alcohol <=> CoA + Wax ester (R13459, EC 2.3.1.75). Catalysed by wax synthase / diacylglycerol O-acyltransferase: DJ533_13200.

The pathway described above: Cutin, suberine and wax biosynthesis - Acinetobacter defluvii
KEGG pathway adv00073
Class: Metabolism > Lipid metabolism
